Pathway: Lysine biosynthesis - Sediminicoccus rosea
KEGG pathway srf00300
Organism: Sediminicoccus rosea (Prokaryotes > Bacteria > Alphaproteobacteria > Sediminicoccus)
Genes are placed on KEGG's reference pathway by orthology. The organism may not use every step.
Class: Metabolism > Amino acid metabolism

Lysine biosynthesis, succinyl-DAP pathway, aspartate => lysine (module M00016, complete in this genome)
(1) L-Aspartate => 4-Phospho-L-aspartate. ATP + L-Aspartate <=> ADP + 4-Phospho-L-aspartate (R00480, EC 2.7.2.4). Catalysed by aspartate kinase: LHU95_08945.
(2) 4-Phospho-L-aspartate => L-Aspartate 4-semialdehyde. L-Aspartate 4-semialdehyde + Orthophosphate + NADP+ <=> 4-Phospho-L-aspartate + NADPH + H+ (R02291, EC 1.2.1.11). Catalysed by aspartate-semialdehyde dehydrogenase: LHU95_20560, LHU95_22315.
(3) L-Aspartate 4-semialdehyde => (2S,4S)-4-Hydroxy-2,3,4,5-tetrahydrodipicolinate. L-Aspartate 4-semialdehyde + Pyruvate <=> (2S,4S)-4-Hydroxy-2,3,4,5-tetrahydrodipicolinate + H2O (R10147, EC 4.3.3.7). Catalysed by 4-hydroxy-tetrahydrodipicolinate synthase: LHU95_01135, LHU95_09420, LHU95_14700, dapA (LHU95_18005), LHU95_18460.
(4) (2S,4S)-4-Hydroxy-2,3,4,5-tetrahydrodipicolinate => 2,3,4,5-Tetrahydrodipicolinate. 2,3,4,5-Tetrahydrodipicolinate + NAD+ + H2O <=> (2S,4S)-4-Hydroxy-2,3,4,5-tetrahydrodipicolinate + NADH + H+ (R04198, EC 1.17.1.8). Catalysed by 4-hydroxy-tetrahydrodipicolinate reductase: dapB (LHU95_00825). Alternatively: 2,3,4,5-Tetrahydrodipicolinate + NADP+ + H2O <=> (2S,4S)-4-Hydroxy-2,3,4,5-tetrahydrodipicolinate + NADPH + H+ (R04199, EC 1.17.1.8). Catalysed by 4-hydroxy-tetrahydrodipicolinate reductase: dapB.
(5) 2,3,4,5-Tetrahydrodipicolinate => N-Succinyl-2-L-amino-6-oxoheptanedioate. Succinyl-CoA + 2,3,4,5-Tetrahydrodipicolinate + H2O <=> CoA + N-Succinyl-2-L-amino-6-oxoheptanedioate (R04365, EC 2.3.1.117). Catalysed by 2,3,4,5-tetrahydropyridine-2,6-dicarboxylate N-succinyltransferase: dapD (LHU95_16975).
(6) N-Succinyl-2-L-amino-6-oxoheptanedioate <=> N-Succinyl-LL-2,6-diaminoheptanedioate. N-Succinyl-LL-2,6-diaminoheptanedioate + 2-Oxoglutarate <=> N-Succinyl-2-L-amino-6-oxoheptanedioate + L-Glutamate (R04475, EC 2.6.1.17). Catalysed by acetylornithine/N-succinyldiaminopimelate aminotransferase: LHU95_04355; N-succinyldiaminopimelate aminotransferase: LHU95_15870.
(7) N-Succinyl-LL-2,6-diaminoheptanedioate => LL-2,6-Diaminoheptanedioate. N-Succinyl-LL-2,6-diaminoheptanedioate + H2O <=> Succinate + LL-2,6-Diaminoheptanedioate (R02734, EC 3.5.1.18). Catalysed by succinyl-diaminopimelate desuccinylase: dapE (LHU95_16965).
(8) LL-2,6-Diaminoheptanedioate <=> meso-2,6-Diaminoheptanedioate (R02735, EC 5.1.1.7). Catalysed by diaminopimelate epimerase: dapF (LHU95_01035).
(9) meso-2,6-Diaminoheptanedioate => L-Lysine. meso-2,6-Diaminoheptanedioate <=> L-Lysine + CO2 (R00451, EC 4.1.1.20). Catalysed by diaminopimelate decarboxylase: lysA (LHU95_23335).

Further reactions
meso-2,6-Diaminoheptanedioate => UDP-N-acetylmuramoyl-L-alanyl-gamma-D-glutamyl-meso-2,6-diaminopimelate. ATP + UDP-N-acetylmuramoyl-L-alanyl-D-glutamate + meso-2,6-Diaminoheptanedioate <=> ADP + Orthophosphate + UDP-N-acetylmuramoyl-L-alanyl-gamma-D-glutamyl-meso-2,6-diaminopimelate (R02788, EC 6.3.2.13). Catalysed by UDP-N-acetylmuramoyl-L-alanyl-D-glutamate--2,6-diaminopimelate ligase: LHU95_05720.
UDP-N-acetylmuramoyl-L-alanyl-gamma-D-glutamyl-meso-2,6-diaminopimelate => UDP-N-acetylmuramoyl-L-alanyl-D-glutamyl-6-carboxy-L-lysyl-D-alanyl-D-alanine. ATP + UDP-N-acetylmuramoyl-L-alanyl-gamma-D-glutamyl-meso-2,6-diaminopimelate + D-Alanyl-D-alanine <=> ADP + Orthophosphate + UDP-N-acetylmuramoyl-L-alanyl-D-glutamyl-6-carboxy-L-lysyl-D-alanyl-D-alanine (R04617, EC 6.3.2.10). Catalysed by UDP-N-acetylmuramoyl-tripeptide--D-alanyl-D-alanine ligase: murF (LHU95_05715).
L-Homoserine <=> L-Aspartate 4-semialdehyde. L-Homoserine + NAD+ <=> L-Aspartate 4-semialdehyde + NADH + H+ (R01773, EC 1.1.1.3). Catalysed by homoserine dehydrogenase: LHU95_07820.
L-Homoserine <=> L-Aspartate 4-semialdehyde. L-Homoserine + NADP+ <=> L-Aspartate 4-semialdehyde + NADPH + H+ (R01775, EC 1.1.1.3). Catalysed by homoserine dehydrogenase: LHU95_07820.

Compounds on the reference map, across all species
Acetyl-CoA; 2-Oxoglutarate; L-Lysine; L-Aspartate; L-Homoserine; 2-Oxoadipate; L-Aspartate 4-semialdehyde; N6-(L-1,3-Dicarboxypropyl)-L-lysine; LL-2,6-Diaminoheptanedioate; meso-2,6-Diaminoheptanedioate; L-2-Aminoadipate; (R)-2-Hydroxybutane-1,2,4-tricarboxylate; 4-Phospho-L-aspartate; L-2-Amino-6-oxoheptanedioate; 2,3,4,5-Tetrahydrodipicolinate; (Z)-But-1-ene-1,2,4-tricarboxylate; L-2-Aminoadipate 6-semialdehyde; N6-Acetyl-LL-2,6-diaminoheptanedioate; N-Succinyl-LL-2,6-diaminoheptanedioate; N-Succinyl-2-L-amino-6-oxoheptanedioate; UDP-N-acetylmuramoyl-L-alanyl-gamma-D-glutamyl-meso-2,6-diaminopimelate; UDP-N-acetylmuramoyl-L-alanyl-D-glutamyl-6-carboxy-L-lysyl-D-alanyl-D-alanine; alpha-Aminoadipoyl-S-acyl enzyme; N-Acetyl-L-2-amino-6-oxopimelate; L-2-Aminoadipate adenylate; Homoisocitrate; L-Pyrrolysine; LysW-gamma-L-alpha-aminoadipate; LysW-gamma-L-alpha-aminoadipyl 6-phosphate; LysW-gamma-L-alpha-aminoadipate 6-semialdehyde; LysW-gamma-L-lysine; (2S,4S)-4-Hydroxy-2,3,4,5-tetrahydrodipicolinate; (2R,3R)-3-Methylornithine; (2R,3R)-3-Methylornithinyl-N6-lysine; (2R,3R)-3-Methylglutamyl-5-semialdehyde-N6-lysine

Modules complete in this genome
Lysine biosynthesis, succinyl-DAP pathway, aspartate => lysine (M00016)

Related pathways
Glycolysis / Gluconeogenesis; Citrate cycle (TCA cycle); Alanine, aspartate and glutamate metabolism; Glycine, serine and threonine metabolism; Lysine degradation; Peptidoglycan biosynthesis; Pyruvate metabolism
